MapMan bin: minor CHO metabolism > galactose;stress > abiotic
Species: Chlamydomonas reinhardtii
Database: MapMan bin assignment (MapMan 3, JGI v5.5)
Parent bin: minor CHO metabolism > galactose;stress
Child terms with annotated genes: minor CHO metabolism > galactose;stress > abiotic > drought/salt;Co-factor and vitamine metabolism (1)

minor CHO metabolism > galactose;stress > abiotic > drought/salt;Co-factor and vitamine metabolism (1):
- CHLRE_10g423450v5 (uncharacterized protein)
